phosphate acquisition

Organism: Oryza sativa japonica
Source: OryzaCyc PMN 17 (computationally predicted pathway/genome database)

Identifier: PWY-6348
Pathway class: Phosphorus Compound Metabolism
References: PMID 18713395, 19168668, 1882180, 12021284, 10510276, 11024303, 19376213, 12473124, 11890682

Summary:
Supporting evidence for this pathway in Oryza sativa Japonica Group: This pathway is on the list of Accept-If-Predicted Pathways (AIPP) generated for the COMET project, which includes pathways that are present widely throughout the plant kingdom. The AIPP list contains pathways that are automatically accepted if they are predicted for any plant species database. However, AIPP pathways are not automatically imported into databases if they are not predicted by the Pathologic program. Summary from MetaCyc: General Background Plant growth and development requires macro and micronutrients, some of which are available only from external sources like the soil in which they grow. Phosphorous is one such essential macronutrient, it is usually absorbed and utilized by the plants in the form of phosphate (also known as inorganic phosphate, or Pi) [PMID 18713395]. Many soils are deficient in phosphate, leading to phosphate starvation for plants growing in them. Plants develop several strategies to overcome phosphate limitation, including morphological, biochemical and physiological responses to enhance the acquisition of this vital macronutrient. These combined responses enhance the chances of plants to survive the prospects of phosphate starvation. Due to continous leaching, ancient soils are known to become limited in the availability of phosphate. Once absorbed, the phosphate is utilized inside the cells at optimum cellular concentration for the various developmental and biochemical processes. Phosphate acquisition is a complicated process and has various modified routes. The phosphate homeostasis is maintained by acquisition, limited consumption and effective recycling, when the supply and demand is not equitable. The molecular basis for these strategies is being studied in a number of species [PMID 19168668]. The Gulf Ryegrass is an ideal model plant as it hyperaccumulates phosphate utilizing multiple acquisition and mobilization systems under varying phosphate regimes [PMID 1882180]. In some plants the chief enzymes that partcipate in the transport and recycling of phosphate are developmentally regulated [PMID 12021284]. About This Pathway The Purple Acid Phosphatases (PAP's) are said to play a role in phosphate salvaging when cells are depleted or starved of phosphate and under oxidative stress. Thus PAP's are crucial for the cellular metabolism and energy transduction processes. PAP's have also been isolated from mammalian and fungal sources, although the physiological function of these enzymes has yet to be established [PMID 10510276]. Genes encoding such enzymes are also present in some bacteria, including cyanobacteria, but their role is not clear. It has been suggested that they prevent damage caused by generated by invaded host cells (mycobacteria) or by the light-harvesting complex (cyanobacteria) [PMID 11024303]. However, the enzyme of Burkholderia cenocepacia is induced by lack of phosphate and excreted from the cell, suggesting it may be involved in phosphate acquisition [PMID 19376213]. The PAP enzymes may exist in two forms: the inactive purple form, where the redox-active iron is in the ferric state, and the active pink form, where the iron is reduced to the ferrous state.The PAP's are expressed in a tissue specific manner and often exist as isozymes [PMID 16244908, 15375722]. The isozymes exhibit variation in molecular structure, substrate specficity and localization. Some PAP's, such as alkaline peroxidase from Solanum lycopersicum, are multifunctional enzymes that have both a purple acid phosphatase and an alkaline peroxidase function. These enzymes are hypothesized to function in the production of reactive oxygen species (ROS) [PMID 12473124]. The phosphatase and oxygen radical-generating activities of PAP's are functionally independent, similar to those of mammalian PAP [PMID 11890682].

Steps:
1. a phosphate monoester + H2O => an alcohol + phosphate (EC 3.1.3.2; ACID-PHOSPHATASE-RXN)
   enzyme: acid phosphatase, encoded by Os12g0151000, Os06g0559500, Os11g0549615, Os01g0191200, Os09g0505900, Os05g0191500, Os08g0280100, Os04g0410600, Os08g0531000, Os12g0150700, Os08g0557400, Os11g0549620, Os09g0506000, Os05g0191700, Os06g0643900, Os05g0192100, Os01g0720400, Os06g0183700, Os02g0226200, Os03g0568900, Os05g0401100, Os11g0151700, Os03g0238600, Os12g0637400, Os12g0637200, Os07g0681200, Os12g0637100, Os03g0332533, Os01g0776600, Os11g0151800, Os12g0637000, Os06g0139800, Os10g0116800

Genes (33): Os12g0151000, Os06g0559500, OsPAP3a, Os01g0191200, Os09g0505900, Os05g0191500, Os08g0280100, Os04g0410600, Os08g0531000, Os12g0150700, Os08g0557400, Os11g0549620, Os09g0506000, Os05g0191700, Os06g0643900, Os05g0192100, Os01g0720400, Os06g0183700, Os02g0226200, Os03g0568900, Os05g0401100, Os11g0151700, Os03g0238600, Os12g0637400, OsPAP10d, Os07g0681200, Os12g0637100, Os03g0332533, Os01g0776600, Os11g0151800, Os12g0637000, Os06g0139800, Os10g0116800
